Base excision repair - Aquiluna borgnonia
KEGG pathway aqg03410
Organism: Aquiluna borgnonia (Prokaryotes > Bacteria > Actinomycetota > Aquiluna)
Genes are placed on KEGG's reference pathway by orthology. The organism may not use every step.
Class: Genetic Information Processing > Replication and repair

Genes:
HRU87_02140: uracil-DNA glycosylase [K03648; EC 3.2.2.27]
mutM (HRU87_02385): bifunctional DNA-formamidopyrimidine glycosylase/DNA-(apurinic or apyrimidinic site) lyase [K10563; EC 3.2.2.23, 4.2.99.18]
HRU87_02815: Fpg/Nei family DNA glycosylase [K05522; EC 3.2.2.-, 4.2.99.18]
HRU87_04765: DNA-3-methyladenine glycosylase I [K01246; EC 3.2.2.20]
xth (HRU87_00210): exodeoxyribonuclease III [K01142; EC 3.1.11.2]
xth (HRU87_01170): exodeoxyribonuclease III [K01142; EC 3.1.11.2]
ligA (HRU87_02550): NAD-dependent DNA ligase LigA [K01972; EC 6.5.1.2]
